Organism: Secale cereale
Source: MapMan bin assignment (PLAZA 5.0)

Genes assigned to this bin (1):
- GWHGASIY018887

MapMan bin: DNA damage response > base excision repair (BER) > bifunctional glycosylase-lyase and endonuclease (NTH)
Identifier: 14.5.11
Parent bin: DNA damage response > base excision repair (BER)
